# Amino acid metabolism > biosynthesis > glutamate family > histidine > ribose-phosphate diphosphokinase

Organism: Oryza sativa ssp. indica
Source: MapMan bin assignment (PLAZA 5.0)

Genes assigned to this bin (2):
- OsR498G0101918900.01
- OsR498G0204648300.01

Identifier: 4.1.1.2.1
Parent bin: Amino acid metabolism > biosynthesis > glutamate family > histidine
